A KEGG organism pathway
Organism: Arthrobacter jiangjiafuii (Prokaryotes > Bacteria > Actinomycetota > Arthrobacter)
Genes are placed on KEGG's reference pathway by orthology. The organism may not use every step.

Genes:
KKR91_01045: 16S ribosomal RNA [K01977]
KKR91_02455: 16S ribosomal RNA [K01977]
KKR91_02475: 16S ribosomal RNA [K01977]
KKR91_03285: 16S ribosomal RNA [K01977]
KKR91_06155: 16S ribosomal RNA [K01977]
KKR91_11530: 16S ribosomal RNA [K01977]
KKR91_01050: 23S ribosomal RNA [K01980]
KKR91_02460: 23S ribosomal RNA [K01980]
KKR91_02480: 23S ribosomal RNA [K01980]
KKR91_03290: 23S ribosomal RNA [K01980]
KKR91_06160: 23S ribosomal RNA [K01980]
KKR91_11525: 23S ribosomal RNA [K01980]
rrf (KKR91_01055): 5S ribosomal RNA [K01985]
rrf (KKR91_02465): 5S ribosomal RNA [K01985]
rrf (KKR91_02485): 5S ribosomal RNA [K01985]
rrf (KKR91_03295): 5S ribosomal RNA [K01985]
rrf (KKR91_06165): 5S ribosomal RNA [K01985]
rrf (KKR91_11520): 5S ribosomal RNA [K01985]
rpsA (KKR91_09545): 30S ribosomal protein S1 [K02945]
rpsB (KKR91_05485): 30S ribosomal protein S2 [K02967]
rpsC (KKR91_13440): 30S ribosomal protein S3 [K02982]
rpsD (KKR91_10235): 30S ribosomal protein S4 [K02986]
rpsE (KKR91_13390): 30S ribosomal protein S5 [K02988]
rpsF (KKR91_16700): 30S ribosomal protein S6 [K02990]
rpsG (KKR91_13495): 30S ribosomal protein S7 [K02992]
rpsH (KKR91_13405): 30S ribosomal protein S8 [K02994]
rpsI (KKR91_13320): 30S ribosomal protein S9 [K02996]
rpsJ (KKR91_13475): 30S ribosomal protein S10 [K02946]
rpsK (KKR91_13345): 30S ribosomal protein S11 [K02948]
rpsL (KKR91_13500): 30S ribosomal protein S12 [K02950]
rpsM (KKR91_13350): 30S ribosomal protein S13 [K02952]
rpsN (KKR91_15215): 30S ribosomal protein S14 [K02954]
rpsO (KKR91_05750): 30S ribosomal protein S15 [K02956]
rpsP (KKR91_11205): 30S ribosomal protein S16 [K02959]
rpsQ (KKR91_13425): 30S ribosomal protein S17 [K02961]
rpsR (KKR91_16690): 30S ribosomal protein S18 [K02963]
rpsS (KKR91_13450): 30S ribosomal protein S19 [K02965]
rpsT (KKR91_09980): 30S ribosomal protein S20 [K02968]
rplA (KKR91_13590): 50S ribosomal protein L1 [K02863]
rplB (KKR91_13455): 50S ribosomal protein L2 [K02886]
rplC (KKR91_13470): 50S ribosomal protein L3 [K02906]
rplD (KKR91_13465): 50S ribosomal protein L4 [K02926]
rplE (KKR91_13410): 50S ribosomal protein L5 [K02931]
rplF (KKR91_13400): 50S ribosomal protein L6 [K02933]
rplI (KKR91_16685): 50S ribosomal protein L9 [K02939]
rplJ (KKR91_13580): 50S ribosomal protein L10 [K02864]
rplK (KKR91_13595): 50S ribosomal protein L11 [K02867]
rplL (KKR91_13575): 50S ribosomal protein L7/L12 [K02935]
rplM (KKR91_13325): 50S ribosomal protein L13 [K02871]
rplN (KKR91_13420): 50S ribosomal protein L14 [K02874]
rplO (KKR91_13380): 50S ribosomal protein L15 [K02876]
rplP (KKR91_13435): 50S ribosomal protein L16 [K02878]
rplQ (KKR91_13335): 50S ribosomal protein L17 [K02879]
rplR (KKR91_13395): 50S ribosomal protein L18 [K02881]
rplS (KKR91_11185): 50S ribosomal protein L19 [K02884]
rplT (KKR91_05985): 50S ribosomal protein L20 [K02887]
rplU (KKR91_10740): 50S ribosomal protein L21 [K02888]
rplV (KKR91_13445): 50S ribosomal protein L22 [K02890]
rplW (KKR91_13460): 50S ribosomal protein L23 [K02892]
rplX (KKR91_13415): 50S ribosomal protein L24 [K02895]
KKR91_04965: 50S ribosomal protein L25/general stress protein Ctc [K02897]
rpmA (KKR91_10735): 50S ribosomal protein L27 [K02899]
rpmB (KKR91_15225): 50S ribosomal protein L28 [K02902]
rpmC (KKR91_13430): 50S ribosomal protein L29 [K02904]
rpmD (KKR91_13385): 50S ribosomal protein L30 [K02907]
KKR91_09170: type B 50S ribosomal protein L31 [K02909]
rpmF (KKR91_11300): 50S ribosomal protein L32 [K02911]
rpmG (KKR91_15220): 50S ribosomal protein L33 [K02913]
rpmH (KKR91_16910): 50S ribosomal protein L34 [K02914]
rpmI (KKR91_05980): 50S ribosomal protein L35 [K02916]
rpmJ (KKR91_13355): 50S ribosomal protein L36 [K02919]

Name of this pathway: Ribosome - Arthrobacter jiangjiafuii
KEGG pathway ajg03010
Class: Genetic Information Processing > Translation
